Organism: Neorhodopirellula pilleata. Proteins placed by automatic annotation (unreviewed entries).

Sub-pathway: sulfite from sulfate
Step 1 of 3: sulfate adenylyltransferase (EC 2.7.7.4); adenylyl-sulfate kinase (EC 2.7.1.25). Genes: cysNC (Pla100_07610, A0A5C6AXM3)
  sulfate + ATP + H(+) = adenosine 5'-phosphosulfate + diphosphate [RHEA:18133]
  adenosine 5'-phosphosulfate + ATP = 3'-phosphoadenylyl sulfate + ADP + H(+) [RHEA:24152]
Step 2 of 3: adenylyl-sulfate kinase (EC 2.7.1.25). Genes: cysC (Pla100_12490, A0A5C6ATP1)
  adenosine 5'-phosphosulfate + ATP = 3'-phosphoadenylyl sulfate + ADP + H(+) [RHEA:24152]

Pathway: hydrogen sulfide biosynthesis (sulfur metabolism) in Neorhodopirellula pilleata.
